A KEGG organism pathway
Organism: Aromatoleum bremense (Prokaryotes > Bacteria > Betaproteobacteria > Aromatoleum)
Derived from the reference map by orthology, which does not show that the pathway is active here.

Reaction sequence 1
(1) Acetyl-CoA + Oxaloacetate <=> Citrate. Citrate + CoA <=> Acetyl-CoA + H2O + Oxaloacetate (R00351, EC 2.3.3.1). Catalysed by citrate synthase: gltA2 (pbN1_41040).
(2) Citrate <=> Isocitrate. Citrate <=> cis-Aconitate + H2O (R01325, EC 4.2.1.3). Catalysed by aconitate hydratase 2 / 2-methylisocitrate dehydratase: acnB (pbN1_04460); aconitate hydratase A / 2-methylisocitrate dehydratase: acnA (pbN1_04480). Then: Isocitrate <=> cis-Aconitate + H2O (R01900, EC 4.2.1.3). Catalysed by aconitate hydratase 2 / 2-methylisocitrate dehydratase: acnB; aconitate hydratase A / 2-methylisocitrate dehydratase: acnA. Alternatively: Citrate <=> Isocitrate (R01324, EC 4.2.1.3). Catalysed by aconitate hydratase 2 / 2-methylisocitrate dehydratase: acnB; aconitate hydratase A / 2-methylisocitrate dehydratase: acnA.
(3) Isocitrate => 2-Oxoglutarate. Isocitrate + NADP+ <=> Oxalosuccinate + NADPH + H+ (R01899, EC 1.1.1.42). Catalysed by isocitrate dehydrogenase: icd1 (pbN1_30010), icd2 (pbN1_30030). Then: Oxalosuccinate <=> 2-Oxoglutarate + CO2 (R00268, EC 1.1.1.42). Catalysed by isocitrate dehydrogenase: icd1, icd2. Alternatively: Isocitrate + NADP+ <=> 2-Oxoglutarate + CO2 + NADPH + H+ (R00267, EC 1.1.1.42). Catalysed by isocitrate dehydrogenase: icd1, icd2.
(4) 2-Oxoglutarate + Enzyme N6-(lipoyl)lysine => [Dihydrolipoyllysine-residue succinyltransferase] S-succinyldihydrolipoyllysine. 2-Oxoglutarate + Thiamin diphosphate <=> 3-Carboxy-1-hydroxypropyl-ThPP + CO2 (R00621, EC 1.2.4.2). Catalysed by 2-oxoglutarate dehydrogenase E1 component: odhA (pbN1_41030). Then: 3-Carboxy-1-hydroxypropyl-ThPP + Enzyme N6-(lipoyl)lysine <=> [Dihydrolipoyllysine-residue succinyltransferase] S-succinyldihydrolipoyllysine + Thiamin diphosphate (R03316, EC 1.2.4.2). Catalysed by 2-oxoglutarate dehydrogenase E1 component: odhA. Alternatively: 2-Oxoglutarate + Enzyme N6-(lipoyl)lysine <=> [Dihydrolipoyllysine-residue succinyltransferase] S-succinyldihydrolipoyllysine + CO2 (R01700, EC 1.2.4.2). Catalysed by 2-oxoglutarate dehydrogenase E1 component: odhA.
(5) [Dihydrolipoyllysine-residue succinyltransferase] S-succinyldihydrolipoyllysine <=> Succinyl-CoA + Enzyme N6-(dihydrolipoyl)lysine. Succinyl-CoA + Enzyme N6-(dihydrolipoyl)lysine <=> CoA + [Dihydrolipoyllysine-residue succinyltransferase] S-succinyldihydrolipoyllysine (R02570, EC 2.3.1.61). Catalysed by 2-oxoglutarate dehydrogenase E2 component (dihydrolipoamide succinyltransferase): sucB (pbN1_41020).
(6) Enzyme N6-(dihydrolipoyl)lysine <=> Enzyme N6-(lipoyl)lysine. Enzyme N6-(dihydrolipoyl)lysine + NAD+ <=> Enzyme N6-(lipoyl)lysine + NADH + H+ (R07618, EC 1.8.1.4). Catalysed by dihydrolipoyl dehydrogenase: lpdA1 (pbN1_31920), lpdA2 (pbN1_41010).
Alternative to steps 4-5: 2-Oxoglutarate <=> Succinyl-CoA. 2 Reduced ferredoxin + Succinyl-CoA + CO2 + 2 H+ <=> 2 Oxidized ferredoxin + 2-Oxoglutarate + CoA (R01197, EC 1.2.7.11, 1.2.7.3). Catalysed by 2-oxoglutarate/2-oxoacid ferredoxin oxidoreductase subunit alpha: pbN1_02360, korA1 (pbN1_02640), korA2 (pbN1_08270), korA3 (pbN1_19260); 2-oxoglutarate/2-oxoacid ferredoxin oxidoreductase subunit beta: korB1 (pbN1_02630), korB2 (pbN1_08260), korB3 (pbN1_19270).
(7) Succinyl-CoA <=> Succinate. ATP + Succinate + CoA <=> ADP + Orthophosphate + Succinyl-CoA (R00405, EC 6.2.1.5). Catalysed by succinyl-CoA synthetase alpha subunit: sucD (pbN1_11000); succinyl-CoA synthetase beta subunit: sucC (pbN1_11010).
(8) Succinate <=> Fumarate. Quinone + Succinate <=> Hydroquinone + Fumarate (R02164, EC 1.3.5.1). Catalysed by succinate dehydrogenase flavoprotein subunit: sdhA (pbN1_41070); succinate dehydrogenase iron-sulfur subunit: sdhB1 (pbN1_08370), sdhB2 (pbN1_41060); succinate dehydrogenase cytochrome b subunit: sdhC1 (pbN1_08390), sdhC2 (pbN1_41090); succinate dehydrogenase membrane anchor subunit: sdhD (pbN1_08380), sdhD2 (pbN1_41080).
(9) Fumarate <=> (S)-Malate. (S)-Malate <=> Fumarate + H2O (R01082, EC 4.2.1.2). Catalysed by fumarate hydratase, class I: fumA (pbN1_31580); fumarate hydratase, class II: fumC (pbN1_22840).
(10) (S)-Malate <=> Oxaloacetate. (S)-Malate + NAD+ <=> Oxaloacetate + NADH + H+ (R00342, EC 1.1.1.37). Catalysed by malate dehydrogenase: mdh (pbN1_41110).

Reaction sequence 2
(1) Pyruvate + Thiamin diphosphate => 2-(alpha-Hydroxyethyl)thiamine diphosphate. Pyruvate + Thiamin diphosphate <=> 2-(alpha-Hydroxyethyl)thiamine diphosphate + CO2 (R00014, EC 1.2.4.1). Catalysed by pyruvate dehydrogenase E1 component subunit alpha: pdhA2 (pbN1_39700); pyruvate dehydrogenase E1 component subunit beta: pdhB2 (pbN1_39710); pyruvate dehydrogenase E1 component: aceE (pbN1_31940).
(2) 2-(alpha-Hydroxyethyl)thiamine diphosphate + Enzyme N6-(lipoyl)lysine <=> [Dihydrolipoyllysine-residue acetyltransferase] S-acetyldihydrolipoyllysine + Thiamin diphosphate (R03270, EC 1.2.4.1). Catalysed by pyruvate dehydrogenase E1 component subunit alpha: pdhA2; pyruvate dehydrogenase E1 component subunit beta: pdhB2; pyruvate dehydrogenase E1 component: aceE.
(3) [Dihydrolipoyllysine-residue acetyltransferase] S-acetyldihydrolipoyllysine <=> Acetyl-CoA + Enzyme N6-(dihydrolipoyl)lysine. Acetyl-CoA + Enzyme N6-(dihydrolipoyl)lysine <=> CoA + [Dihydrolipoyllysine-residue acetyltransferase] S-acetyldihydrolipoyllysine (R02569, EC 2.3.1.12). Catalysed by pyruvate dehydrogenase E2 component (dihydrolipoyllysine-residue acetyltransferase): aceF (pbN1_31930), pdhC2 (pbN1_39720).
Alternative to steps 1-3: Pyruvate => Acetyl-CoA. Pyruvate + CoA + NAD+ <=> Acetyl-CoA + CO2 + NADH + H+ (R00209, EC 1.2.1.104). Catalysed by pyruvate dehydrogenase E1 component subunit alpha: pdhA2; pyruvate dehydrogenase E1 component subunit beta: pdhB2; pyruvate dehydrogenase E1 component: aceE; dihydrolipoyl dehydrogenase: lpdA1, lpdA2; pyruvate dehydrogenase E2 component (dihydrolipoyllysine-residue acetyltransferase): aceF, pdhC2. Alternatively: 2 Reduced ferredoxin + Acetyl-CoA + CO2 + 2 H+ <=> 2 Oxidized ferredoxin + Pyruvate + CoA (R01196, EC 1.2.7.11). Catalysed by 2-oxoglutarate/2-oxoacid ferredoxin oxidoreductase subunit alpha: pbN1_02360, korA1, korA2, korA3; 2-oxoglutarate/2-oxoacid ferredoxin oxidoreductase subunit beta: korB1, korB2, korB3.
(4) Enzyme N6-(dihydrolipoyl)lysine <=> Enzyme N6-(lipoyl)lysine. Reaction R07618 (lpdA1, lpdA2), as in step 6 of reaction sequence 1.

Further reactions
Oxaloacetate => Phosphoenolpyruvate. GTP + Oxaloacetate <=> GDP + Phosphoenolpyruvate + CO2 (R00431, EC 4.1.1.32). Catalysed by phosphoenolpyruvate carboxykinase (GTP): pckG (pbN1_12370).
Oxaloacetate => Phosphoenolpyruvate. ITP + Oxaloacetate <=> IDP + Phosphoenolpyruvate + CO2 (R00726, EC 4.1.1.32). Catalysed by phosphoenolpyruvate carboxykinase (GTP): pckG.

This pathway is Citrate cycle (TCA cycle) - Aromatoleum bremense.
KEGG pathway abre00020
Class: Metabolism > Carbohydrate metabolism

Modules complete in this genome
Citrate cycle, first carbon oxidation, oxaloacetate => 2-oxoglutarate (M00010)
Citrate cycle, second carbon oxidation, 2-oxoglutarate => oxaloacetate (M00011)
Gluconeogenesis, oxaloacetate => fructose-6P (M00003)
Citrate cycle (TCA cycle, Krebs cycle) (M00009)
Pyruvate oxidation, pyruvate => acetyl-CoA (M00307)
